XMP biosynthesis via salvage pathway in Paenibacillus popilliae ATCC 14706

Class: Purine metabolism. Proteins placed by automatic annotation (unreviewed entries).

Sub-pathway: XMP from xanthine
Step 1 of 1: xanthine phosphoribosyltransferase (EC 2.4.2.22). Genes: xpt (PPOP_2600, M9M6P8)
  XMP + diphosphate = xanthine + 5-phospho-alpha-D-ribose 1-diphosphate [RHEA:10800]
